L-proline biosynthesis in Anaerobium acetethylicum

Class: Amino-acid biosynthesis. Proteins placed by automatic annotation (unreviewed entries).

Sub-pathway: L-glutamate 5-semialdehyde from L-glutamate
Step 1 of 2: glutamate 5-kinase (EC 2.7.2.11). Genes: proB (SAMN05421730_1001274, A0A1D3TNX1)
  L-glutamate + ATP = L-glutamyl 5-phosphate + ADP [RHEA:14877]
Step 2 of 2: glutamate-5-semialdehyde dehydrogenase (EC 1.2.1.41). Genes: proA (SAMN05421730_1001271, A0A1D3TNX2)
  L-glutamate 5-semialdehyde + phosphate + NADP(+) = L-glutamyl 5-phosphate + NADPH + H(+) [RHEA:19541]

Sub-pathway: L-proline from L-glutamate 5-semialdehyde
Step 1 of 1: pyrroline-5-carboxylate reductase (EC 1.5.1.2). Genes: proC (SAMN05421730_101178, A0A1D3TU41)
  L-proline + NADP(+) = (S)-1-pyrroline-5-carboxylate + NADPH + 2 H(+) [RHEA:14109]
  L-proline + NAD(+) = (S)-1-pyrroline-5-carboxylate + NADH + 2 H(+) [RHEA:14105]
